MapMan bin: Protein homeostasis > ubiquitin-proteasome system > ubiquitin-fold protein conjugation > ubiquitin conjugation (ubiquitylation) > ubiquitin-ligase E3 activities > RBR-type E3 ligase activities > E3 ubiquitin ligase (ARA54)
Species: Solanum lycopersicum
Database: MapMan bin assignment (PLAZA 5.0)
Identifier: 19.2.2.1.4.4.2
Parent bin: Protein homeostasis > ubiquitin-proteasome system > ubiquitin-fold protein conjugation > ubiquitin conjugation (ubiquitylation) > ubiquitin-ligase E3 activities > RBR-type E3 ligase activities

Genes assigned to this bin (1):
- LOC101263135 (uncharacterized LOC101263135)
